L3_c (haecon-GEM): Mitochondrial transport
Organism: Haemonchus contortus
45 reactions and 28 genes.

reaction | equation | compartment | EC | gene rule | PMID
MAR00158 | butyryl-CoA [cytosol] + L-carnitine [mitochondria] => butyryl-CoA [mitochondria] + L-carnitine [cytosol] | several | - | V3C99_000993 or V3C99_002824 or V3C99_004091 or V3C99_004597 or V3C99_005399 or V3C99_007516 or V3C99_007688 or V3C99_011552 or V3C99_011553 or V3C99_012647 or V3C99_013341 or V3C99_013935 or V3C99_018559 | -
MAR00578 | acyl-CoA pool [cytosol] => acyl-CoA pool [mitochondria] | several | - | - | -
MAR02127 | calcitriol [cytosol] => calcitriol [mitochondria] | several | - | - | -
calcitriol,adrenodoxin:oxygen oxidoreductase (24-hydroxylating) | calcitriol + H+ + NADPH + O2 => calcitetrol + H2O + NADP+ | mitochondria | 1.14.13.126 | V3C99_012602 | -
Transport of methylmalonate (c to m) | methylmalonate [cytosol] <=> methylmalonate [mitochondria] | several | - | - | -
Transport of H2O2 (c to m) | H2O2 [cytosol] <=> H2O2 [mitochondria] | several | - | - | -
MAR03949 | malate [mitochondria] + OAA [cytosol] => malate [cytosol] + OAA [mitochondria] | several | - | - | -
MAR04855 | fumarate [cytosol] + malate [mitochondria] <=> fumarate [mitochondria] + malate [cytosol] | several | - | V3C99_012386 | -
Transport of THF (c to m) | THF [cytosol] <=> THF [mitochondria] | several | - | - | -
Transport of protoporphyrin (c to m) | protoporphyrin [cytosol] => protoporphyrin [mitochondria] | several | - | V3C99_001963 | -
Transport of O2 (c to m) | O2 [cytosol] <=> O2 [mitochondria] | several | - | - | -
MAR04905 | ATP [cytosol] + Pi [mitochondria] => ATP [mitochondria] + Pi [cytosol] | several | - | - | -
Transport of CoA (c to m) | CoA [cytosol] <=> CoA [mitochondria] | several | - | V3C99_003138 | -
Transport of CO2 (c to m) | CO2 [cytosol] <=> CO2 [mitochondria] | several | - | - | -
MAR04926 | H+ [cytosol] + pyruvate [cytosol] => H+ [mitochondria] + pyruvate [mitochondria] | several | - | V3C99_002491 and V3C99_006396 | -
MAR05227 | apocytochrome-C [cytosol] => apocytochrome-C [mitochondria] | several | - | - | -
MAR05304 | dTMP [cytosol] <=> dTMP [mitochondria] | several | - | - | -
MAR05361 | propanoyl-CoA [cytosol] <=> propanoyl-CoA [mitochondria] | several | - | - | -
Transport of Fe2+ (c to m) | Fe2+ [cytosol] => Fe2+ [mitochondria] | several | - | V3C99_013063 | -
ATP:ADP phosphatransferase | ADP [cytosol] + ATP [mitochondria] <=> ADP [mitochondria] + ATP [cytosol] | several | - | V3C99_001284 or V3C99_008933 | -
MAR06438 | 3-carboxy-alpha-chromanol [mitochondria] => 3-carboxy-alpha-chromanol [cytosol] | several | - | - | -
MAR06454 | gamma-carboxyethyl-hydroxychroman [mitochondria] => gamma-carboxyethyl-hydroxychroman [cytosol] | several | - | - | -
MAR06469 | 13-carboxy-gamma-tocopherol [cytosol] => 13-carboxy-gamma-tocopherol [mitochondria] | several | - | - | -
MAR06481 | 13-carboxy-alpha-tocopherol [cytosol] => 13-carboxy-alpha-tocopherol [mitochondria] | several | - | - | -
MAR06513 | FAD [cytosol] + FADH2 [mitochondria] => FAD [mitochondria] + FADH2 [cytosol] | several | - | - | -
Transport of H+ (c to m) | H+ [cytosol] => H+ [mitochondria] | several | - | V3C99_015161 | -
Transport of uridine (c to m) | uridine [cytosol] <=> uridine [mitochondria] | several | - | V3C99_006581 or V3C99_006620 | -
Transport of calcidiol (c to m) | calcidiol [cytosol] => calcidiol [mitochondria] | several | - | - | -
Transport of cob(II)alamin (c to m) | cob(II)alamin [cytosol] => cob(II)alamin [mitochondria] | several | - | V3C99_012774 | -
Transport of sn-glycerol-3-phosphate (c to m) | sn-glycerol-3-phosphate [cytosol] => sn-glycerol-3-phosphate [mitochondria] | several | - | - | -
Acetate Mitochondrial Transport via Proton Symport | acetate [cytosol] + H+ [cytosol] <=> acetate [mitochondria] + H+ [mitochondria] | several | 2.1.1.4 | - | -
Dihydrofolate Reversible Mitochondrial Transport | dihydrofolate [cytosol] => dihydrofolate [mitochondria] | several | 2.8.2.2 | - | -
Postulated Transport Reaction | oleoyl-CoA [cytosol] <=> oleoyl-CoA [mitochondria] | several | 2.3.1.86 | - | -
Postulated Transport Reaction | palmitoleoyl-CoA [cytosol] <=> palmitoleoyl-CoA [mitochondria] | several | 2.3.1.86 | - | -
Diphopshate Transporter, Mitochondrial | PPi [cytosol] <=> PPi [mitochondria] | several | - | - | -
Transport of Ubiquinone into Mitochondria | ubiquinone [cytosol] => ubiquinone [mitochondria] | several | - | - | -
CDP-diacylglycerol-CL pool transport(Cytosol to Mitochondria) | CDP-diacylglycerol-CL pool [mitochondria] => CDP-diacylglycerol-CL pool [cytosol] | several | - | - | -
MAR20137 | CTP [cytosol] + GTP [mitochondria] <=> CTP [mitochondria] + GTP [cytosol] | several | - | V3C99_012241 | -
MAR20139 | CTP [cytosol] + GMP [mitochondria] <=> CTP [mitochondria] + GMP [cytosol] | several | - | V3C99_012241 | -
MAR20148 | CTP [cytosol] + UMP [mitochondria] <=> CTP [mitochondria] + UMP [cytosol] | several | - | V3C99_012241 | -
MAR20164 | CTP [cytosol] <=> CTP [mitochondria] | several | - | V3C99_012241 | -
MAR06295 | cis-aconitate [cytosol] + H+ [cytosol] + malate [mitochondria] => cis-aconitate [mitochondria] + H+ [mitochondria] + malate [cytosol] | several | - | V3C99_000116 | -
MAR06298 | cis-aconitate [mitochondria] + PEP [cytosol] => cis-aconitate [cytosol] + PEP [mitochondria] | several | - | V3C99_000116 | -
MAR20156 | GDP [cytosol] + UTP [mitochondria] <=> GDP [mitochondria] + UTP [cytosol] | several | - | V3C99_012241 | -
MAR20161 | dTDP [mitochondria] + UTP [cytosol] => dTDP [cytosol] + UTP [mitochondria] | several | - | V3C99_012241 | -